A KEGG organism pathway
Organism: Oxalobacter formigenes (Prokaryotes > Bacteria > Betaproteobacteria > Oxalobacter)
Derived from the reference map by orthology, which does not show that the pathway is active here.

[Reaction sequence 1 (genes listed for only part of it)]
1. D-Glyceraldehyde 3-phosphate + Pyruvate <=> 1-Deoxy-D-xylulose 5-phosphate. Pyruvate + D-Glyceraldehyde 3-phosphate <=> 1-Deoxy-D-xylulose 5-phosphate + CO2 (R05636, EC 2.2.1.7). Catalysed by 1-deoxy-D-xylulose-5-phosphate synthase: dxs (BRW83_0275).
2. 1-Deoxy-D-xylulose 5-phosphate => 2-C-Methyl-D-erythritol 4-phosphate. 2-C-Methyl-D-erythritol 4-phosphate + NADP+ <=> 1-Deoxy-D-xylulose 5-phosphate + NADPH + H+ (R05688, EC 1.1.1.267). Catalysed by 1-deoxy-D-xylulose-5-phosphate reductoisomerase: dxr (BRW83_2005).
3. 2-C-Methyl-D-erythritol 4-phosphate => 4-(Cytidine 5'-diphospho)-2-C-methyl-D-erythritol. 2-C-Methyl-D-erythritol 4-phosphate + CTP <=> 4-(Cytidine 5'-diphospho)-2-C-methyl-D-erythritol + Diphosphate (R05633, EC 2.7.7.60). Catalysed by 2-C-methyl-D-erythritol 4-phosphate cytidylyltransferase: ispD (BRW83_1003).
4. 4-(Cytidine 5'-diphospho)-2-C-methyl-D-erythritol => 2-Phospho-4-(cytidine 5'-diphospho)-2-C-methyl-D-erythritol. 4-(Cytidine 5'-diphospho)-2-C-methyl-D-erythritol + ATP <=> 2-Phospho-4-(cytidine 5'-diphospho)-2-C-methyl-D-erythritol + ADP (R05634, EC 2.7.1.148). Catalysed by 4-diphosphocytidyl-2-C-methyl-D-erythritol kinase: ispE (BRW83_0140).
5. 2-Phospho-4-(cytidine 5'-diphospho)-2-C-methyl-D-erythritol => 2-C-Methyl-D-erythritol 2,4-cyclodiphosphate. 2-Phospho-4-(cytidine 5'-diphospho)-2-C-methyl-D-erythritol <=> 2-C-Methyl-D-erythritol 2,4-cyclodiphosphate + CMP (R05637, EC 4.6.1.12). Catalysed by 2-C-methyl-D-erythritol 2,4-cyclodiphosphate synthase: ispF (BRW83_1004).
6. 2-C-Methyl-D-erythritol 2,4-cyclodiphosphate => 1-Hydroxy-2-methyl-2-butenyl 4-diphosphate. 2-C-Methyl-D-erythritol 2,4-cyclodiphosphate + 2 Reduced ferredoxin <=> 1-Hydroxy-2-methyl-2-butenyl 4-diphosphate + H2O + 2 Oxidized ferredoxin (R08689, EC 1.17.7.1). Catalysed by (E)-4-hydroxy-3-methylbut-2-enyl-diphosphate synthase: ispG (BRW83_2088). Alternatively: 1-Hydroxy-2-methyl-2-butenyl 4-diphosphate + H2O + Oxidized flavodoxin <=> 2-C-Methyl-D-erythritol 2,4-cyclodiphosphate + Reduced flavodoxin (R10859, EC 1.17.7.3). Catalysed by (E)-4-hydroxy-3-methylbut-2-enyl-diphosphate synthase: ispG.
7. 1-Hydroxy-2-methyl-2-butenyl 4-diphosphate => Isopentenyl diphosphate. 1-Hydroxy-2-methyl-2-butenyl 4-diphosphate + 2 Reduced ferredoxin + 2 H+ <=> Isopentenyl diphosphate + 2 Oxidized ferredoxin + H2O (R05884, EC 1.17.7.4). Catalysed by 4-hydroxy-3-methylbut-2-en-1-yl diphosphate reductase: ispH (BRW83_2042).
8. Isopentenyl diphosphate <=> Dimethylallyl diphosphate. Reaction R01123. No gene is listed for this step.

[Reaction sequence 2 (genes listed for only part of it)]
1. Dimethylallyl diphosphate + Isopentenyl diphosphate => Geranyl diphosphate. Dimethylallyl diphosphate + Isopentenyl diphosphate <=> Diphosphate + Geranyl diphosphate (R01658, EC 2.5.1.1). Catalysed by farnesyl diphosphate synthase: ispA (BRW83_0274).
2. Geranyl diphosphate + Isopentenyl diphosphate => trans,trans-Farnesyl diphosphate. Geranyl diphosphate + Isopentenyl diphosphate <=> Diphosphate + trans,trans-Farnesyl diphosphate (R02003, EC 2.5.1.10). Catalysed by farnesyl diphosphate synthase: ispA.
3. trans,trans-Farnesyl diphosphate + Isopentenyl diphosphate => Geranylgeranyl diphosphate. Reaction R02061. No gene is listed for this step.

[Further reactions]
- trans-Anhydromevalonate 5-phosphate => Isopentenyl phosphate. trans-Anhydromevalonate 5-phosphate <=> Isopentenyl phosphate + CO2 (R12895, EC 4.1.1.126). Catalysed by flavin prenyltransferase: ubiX (BRW83_0215).
- 1-Hydroxy-2-methyl-2-butenyl 4-diphosphate => Dimethylallyl diphosphate. Dimethylallyl diphosphate + 2 Oxidized ferredoxin + H2O <=> 1-Hydroxy-2-methyl-2-butenyl 4-diphosphate + 2 Reduced ferredoxin + 2 H+ (R08210, EC 1.17.7.4). Catalysed by 4-hydroxy-3-methylbut-2-en-1-yl diphosphate reductase: ispH.
- trans,trans-Farnesyl diphosphate => di-trans,poly-cis-Undecaprenyl diphosphate. trans,trans-Farnesyl diphosphate + 8 Isopentenyl diphosphate <=> di-trans,poly-cis-Undecaprenyl diphosphate + 8 Diphosphate (R06447, EC 2.5.1.31). Catalysed by undecaprenyl diphosphate synthase: ispU (BRW83_2007).
- trans,trans-Farnesyl diphosphate => all-trans-Octaprenyl diphosphate. trans,trans-Farnesyl diphosphate + 5 Isopentenyl diphosphate <=> all-trans-Octaprenyl diphosphate + 5 Diphosphate (R09248, EC 2.5.1.90). Catalysed by octaprenyl-diphosphate synthase: ispB (BRW83_0348).
- S-Farnesyl protein => Protein C-terminal S-farnesyl-L-cysteine. S-Farnesyl protein + H2O <=> Protein C-terminal S-farnesyl-L-cysteine + Peptide (R09845, EC 3.4.24.84). Catalysed by STE24 endopeptidase: htpX_1 (BRW83_0427).

This pathway is Terpenoid backbone biosynthesis - Oxalobacter formigenes.
KEGG pathway ofo00900
Class: Metabolism > Metabolism of terpenoids and polyketides
